EMBL GEMs Rhodopseudomonas palustris BAL398: Propanoate metabolism
Organism: Rhodopseudomonas palustris BAL398
3 reactions and 6 genes.
The model file names no subsystems; reactions are grouped by the subsystem or pathway that their identifiers have in BiGG, VMH, KEGG or MetaCyc, so a group may be only a fragment of its pathway.

1. Acetyl-CoA synthase (propionate), EC 6.2.1.17
   ATP + CoA + Propionate (n-C3:0) => AMP + Propanoyl-CoA + Diphosphate  (cytosol)
   Genes: WP_044409735.1 or WP_044417768.1

2. Propionyl-CoA carboxylase, EC 6.4.1.3
   ATP + Bicarbonate + Propanoyl-CoA => ADP + H+ + (S)-Methylmalonyl-CoA + Phosphate  (cytosol)
   Genes: WP_044418787.1 or (WP_044409860.1 and WP_044413354.1) or (WP_044413354.1 and WP_044418631.1)

3. (S)-Methylmalonate semialdehyde:NAD+ oxidoreductase (CoA-propanoylating), EC 1.2.1.27
   CoA + NAD+ + (S)-Methylmalonate semialdehyde => CO2 + NADH + Propanoyl-CoA  (cytosol)

Genes: WP_044409735.1, WP_044417768.1, WP_044418787.1, WP_044409860.1, WP_044413354.1, WP_044418631.1